A KEGG organism pathway
Organism: Muribaculum gordoncarteri (Prokaryotes > Bacteria > Bacteroidota > Muribaculum)
Projected from a reference pathway through KEGG orthologs, so not all of it need apply to this organism.

[Reactions]
  UDP-glucose => UDP-glucuronate. UDP-glucose + H2O + 2 NAD+ <=> UDP-glucuronate + 2 NADH + 2 H+ (R00286, EC 1.1.1.22). Catalysed by UDPglucose 6-dehydrogenase: E7746_07490.
  L-Ribulose 5-phosphate <=> D-Xylulose 5-phosphate (R05850, EC 5.1.3.4). Catalysed by L-ribulose-5-phosphate 4-epimerase: E7746_11670.
  L-Galactose => L-Galactono-1,5-lactone. L-Galactose + NADP+ <=> L-Galactono-1,5-lactone + NADPH + H+ (R12156, EC 1.1.1.-). Catalysed by L-galactose 1-dehydrogenase (NADP+): E7746_04910.
  L-Galactono-1,5-lactone => L-Galactonate. L-Galactono-1,5-lactone + H2O <=> L-Galactonate (R12155, EC 3.1.1.-). Catalysed by L-galactono-1,5-lactonase: E7746_04905.
  L-Galactonate => D-Tagaturonate. L-Galactonate + NAD+ <=> D-Tagaturonate + NADH + H+ (R12146, EC 1.1.1.414). Catalysed by L-galactonate 5-dehydrogenase: E7746_04895.

This pathway is Ascorbate and aldarate metabolism - Muribaculum gordoncarteri.
KEGG pathway mgod00053
Class: Metabolism > Carbohydrate metabolism
